# Propanoate metabolism - Leclercia adecarboxylata
KEGG pathway lax00640
Organism: Leclercia adecarboxylata (Prokaryotes > Bacteria > Enterobacteria > Leclercia)
Genes are placed on KEGG's reference pathway by orthology. The organism may not use every step.
Class: Metabolism > Carbohydrate metabolism

[Reactions]
Propenoyl-CoA <=> 3-Hydroxypropionyl-CoA. 3-Hydroxypropionyl-CoA <=> Propenoyl-CoA + H2O (R03045, EC 4.2.1.17). Catalysed by enoyl-CoA hydratase: APT61_10050; 3-hydroxyacyl-CoA dehydrogenase / enoyl-CoA hydratase / 3-hydroxybutyryl-CoA epimerase: fadJ (APT61_06610); 3-hydroxyacyl-CoA dehydrogenase / enoyl-CoA hydratase / 3-hydroxybutyryl-CoA epimerase / enoyl-CoA isomerase: fadB (APT61_01125).
(Z)-But-2-ene-1,2,3-tricarboxylate <=> (2S,3R)-3-Hydroxybutane-1,2,3-tricarboxylate. (2S,3R)-3-Hydroxybutane-1,2,3-tricarboxylate <=> (Z)-But-2-ene-1,2,3-tricarboxylate + H2O (R04425, EC 4.2.1.99). Catalysed by aconitate hydratase 2 / 2-methylisocitrate dehydratase: APT61_18465; aconitate hydratase A / 2-methylisocitrate dehydratase: APT61_09565.
(2S,3R)-3-Hydroxybutane-1,2,3-tricarboxylate <=> Succinate. (2S,3R)-3-Hydroxybutane-1,2,3-tricarboxylate <=> Pyruvate + Succinate (R00409, EC 4.1.3.30). Catalysed by isocitrate/methylisocitrate lyase: APT61_21070.
Propanoyl-CoA <=> Propionyladenylate. Propionyladenylate + CoA <=> AMP + Propanoyl-CoA (R00926, EC 6.2.1.1). Catalysed by acetyl-CoA synthetase: APT61_20780.
Propionyladenylate <=> Propanoate. ATP + Propanoate <=> Diphosphate + Propionyladenylate (R01354, EC 6.2.1.1). Catalysed by acetyl-CoA synthetase: APT61_20780.
Propanoyl phosphate <=> Propanoyl-CoA. Propanoyl-CoA + Orthophosphate <=> Propanoyl phosphate + CoA (R00921, EC 2.3.1.8). Catalysed by phosphate acetyltransferase: APT61_06785.
2-Oxobutanoate <=> Propanoyl-CoA. 2-Oxobutanoate + CoA <=> Propanoyl-CoA + Formate (R06987, EC 2.3.1.54). Catalysed by formate C-acetyltransferase: APT61_02985, APT61_14995.
Enzyme N6-(dihydrolipoyl)lysine => Enzyme N6-(lipoyl)lysine. Enzyme N6-(dihydrolipoyl)lysine + NAD+ <=> Enzyme N6-(lipoyl)lysine + NADH + H+ (R07618, EC 1.8.1.4). Catalysed by dihydrolipoyl dehydrogenase: APT61_18480.
Propanoate <=> Propanoyl phosphate. ATP + Propanoate <=> ADP + Propanoyl phosphate (R01353, EC 2.7.2.1, 2.7.2.15). Catalysed by acetate kinase: APT61_06790; propionate kinase: APT61_02980.
Propenoyl-CoA => Propanoyl-CoA. Propanoyl-CoA + NADP+ <=> Propenoyl-CoA + NADPH + H+ (R00919, EC 1.3.1.-). Catalysed by acrylyl-CoA reductase (NADPH): APT61_02395.
beta-Alanine <=> 3-Oxopropanoate. beta-Alanine + 2-Oxoglutarate <=> 3-Oxopropanoate + L-Glutamate (R00908, EC 2.6.1.19). Catalysed by 4-aminobutyrate aminotransferase / (S)-3-amino-2-methylpropionate transaminase / 5-aminovalerate transaminase: APT61_19770.
Acetyl-CoA => Malonyl-CoA. ATP + Acetyl-CoA + HCO3- <=> ADP + Orthophosphate + Malonyl-CoA (R00742, EC 6.4.1.2). Catalysed by acetyl-CoA carboxylase, biotin carboxylase subunit: APT61_02370; acetyl-CoA carboxylase carboxyl transferase subunit alpha: APT61_18180; acetyl-CoA carboxylase carboxyl transferase subunit beta: APT61_06695; acetyl-CoA carboxylase biotin carboxyl carrier protein: APT61_02375.
Succinate <=> Succinyl-CoA. ATP + Succinate + CoA <=> ADP + Orthophosphate + Succinyl-CoA (R00405, EC 6.2.1.5). Catalysed by succinyl-CoA synthetase alpha subunit: APT61_16090; succinyl-CoA synthetase beta subunit: sucC (APT61_16095).
2-Hydroxybutanoic acid <=> 2-Oxobutanoate. 2-Hydroxybutanoic acid + NAD+ <=> 2-Oxobutanoate + NADH + H+ (R01000, EC 1.1.1.27). Catalysed by L-lactate dehydrogenase: ldh (APT61_11495).
Glycerone phosphate => Methylglyoxal. Glycerone phosphate <=> Methylglyoxal + Orthophosphate (R01016, EC 4.2.3.3). Catalysed by methylglyoxal synthase: mgsA (APT61_14740).
Methylglyoxal => Hydroxyacetone. Methylglyoxal + NADPH + H+ <=> Hydroxyacetone + NADP+ (R02528, EC 1.1.1.-). Catalysed by NADP-dependent alcohol dehydrogenase: APT61_03715.
Hydroxyacetone => Propane-1,2-diol. Propane-1,2-diol + NAD+ <=> Hydroxyacetone + NADH + H+ (R10717, EC 1.1.1.6). Catalysed by glycerol dehydrogenase: gldA (APT61_00620).
(S)-Lactaldehyde <=> Methylglyoxal. (S)-Lactaldehyde + NAD+ <=> Methylglyoxal + NADH + H+ (R10715, EC 1.1.1.6). Catalysed by glycerol dehydrogenase: gldA.

[Compounds on the reference map, across all species]
Acetyl-CoA; Oxaloacetate; Succinate; Thiamin diphosphate; Malonyl-CoA; Succinyl-CoA; beta-Alanine; Propanoyl-CoA; 2-Oxobutanoate; Glycerone phosphate; Propanoate; (S)-Lactate; 3-Oxopropanoate; (S)-Lactaldehyde; Propanal; Acrylic acid; Methylglyoxal; Propane-1,2-diol; (S)-Methylmalonyl-CoA; Propynoate; Lactoyl-CoA; Propenoyl-CoA; 3-Hydroxypropanoate; (R)-Methylmalonyl-CoA; Methylmalonate; 2-Methylcitrate; beta-Alanyl-CoA; Propanoyl phosphate; (Z)-But-2-ene-1,2,3-tricarboxylate; (2S,3R)-3-Hydroxybutane-1,2,3-tricarboxylate; Hydroxyacetone; 3-Hydroxypropionyl-CoA; Propane-1-ol; Propionyladenylate; 2-Hydroxybutanoic acid; 3-Oxopropionyl-CoA; (S)-Methylmalonate semialdehyde; Enzyme N6-(lipoyl)lysine; Enzyme N6-(dihydrolipoyl)lysine; 2-(alpha-Hydroxypropyl)thiamine diphosphate; Enzyme N6-(S-propyldihydrolipoyl)lysine; 2-Methyl-trans-aconitate

[Related pathways]
Glycolysis / Gluconeogenesis; Citrate cycle (TCA cycle); Glycine, serine and threonine metabolism; Cysteine and methionine metabolism; Valine, leucine and isoleucine degradation; beta-Alanine metabolism; Pyruvate metabolism; C5-Branched dibasic acid metabolism; Pantothenate and CoA biosynthesis
